A KEGG organism pathway
Organism: Helicobacter felistomachi (Prokaryotes > Bacteria > Campylobacterota > Helicobacter)
Derived from the reference map by orthology, which does not show that the pathway is active here.
Only part of this genome's gene assignments is listed here.

[Reactions]
* D-Glucose 1-phosphate => UDP-glucose. UTP + D-Glucose 1-phosphate <=> Diphosphate + UDP-glucose (R00289, EC 2.7.7.9). Catalysed by UTP--glucose-1-phosphate uridylyltransferase: galU (NHP21005_04390).
* D-Glucose 1-phosphate <=> D-Glucose 6-phosphate (R08639, EC 5.4.2.2). Catalysed by phosphomannomutase / phosphoglucomutase: NHP21005_02000.
* D-Glucose => D-Glucose 6-phosphate. ATP + D-Glucose <=> ADP + D-Glucose 6-phosphate (R00299, EC 2.7.1.2). Catalysed by glucokinase: glk (NHP21005_13950).
* D-Glucose 6-phosphate <=> D-Fructose 6-phosphate (R00771, EC 5.3.1.9). Catalysed by glucose-6-phosphate isomerase: pgi (NHP21005_13940).

This pathway is Starch and sucrose metabolism - Helicobacter felistomachi.
KEGG pathway hfi00500
Class: Metabolism > Carbohydrate metabolism
